One subsystem of cokagem C.okamuranus carotenoid curated, a genome-scale metabolic model of Cladosiphon okamuranus: 6 reactions and 11 genes.

1. L-aspartate oxidase
   L-aspartate + oxygen => H+ + hydrogen peroxide + 2-iminosuccinate  (cytosol)
   Genes: g7468.t1

2. quinolinate synthase
   2-iminosuccinate + glycerone phosphate => quinolinate + 2 H2O + phosphate  (cytosol)
   Genes: g8727.t1

3. nicotinate-nucleotide diphosphorylase (carboxylating)
   5-phospho-α-D-ribose 1-diphosphate + 2 H+ + quinolinate => β-nicotinate D-ribonucleotide + diphosphate + CO2  (cytosol)
   Genes: (g8192.t1) or (g17694.t1) or (g6645.t1) or (g17229.t1) or (g3741.t1) or (g9429.t1)

4. nicotinate-mononucleotide adenylyltransferase
   ATP + H+ + β-nicotinate D-ribonucleotide => nicotinate adenine dinucleotide + diphosphate  (cytosol)
   Genes: (g15649.t2) or (g15649.t1)

5. NAD+ synthetase, glutamine dependent
   H2O + nicotinate adenine dinucleotide + ATP + L-glutamine => H+ + L-glutamate + NAD+ + AMP + diphosphate  (cytosol)
   Genes: g4877.t1

6. Deamino-NAD+:ammonia ligase (AMP-forming)
   ATP + nicotinate adenine dinucleotide + ammonium => H+ + AMP + diphosphate + NAD+  (cytosol)
   Genes: g4877.t1

Subsystem: NAD de novo biosynthesis I (from aspartate)